fbn1
Organism: Xenopus tropicalis

Receptors in cell-cell communication lists:
itga5: listed by ConnectomeDB2025; inferred from the human pair; PMID 12807887, 20686071
itgav: listed by ConnectomeDB2025; inferred from the human pair; PMID 12807887, 17158881, 20686071
itgb1: listed by ConnectomeDB2025; inferred from the human pair; PMID 20686071
itgb3: listed by ConnectomeDB2025; inferred from the human pair; PMID 12807887, 17158881, 20686071
itgb6: listed by ConnectomeDB2025; inferred from the human pair; PMID 17158881